sphingolipid biosynthesis (plants) in Ascophyllum nodosum
Subsystem of 16bestgem Ascophyllum nodosum MALE, a genome-scale metabolic model of Ascophyllum nodosum. It holds 5 reactions and 13 genes.

reaction | equation | compartment | EC | gene rule | PMID
RXN-7798: ceramide II desaturase | a (C18)-phytoceramide + dioxygen + 2 a ferrocytochrome b5 + 2 H+ → an (8E)-4-hydroxysphing-8-enine ceramide + 2 a ferricytochrome b5 + 2 H2O | cytosol | - | A_nodosum_M_contig1018_20_2 | -
SERINE-C-PALMITOYLTRANSFERASE-RXN: Palmitoyl-CoA:L-serine C-palmitoyltransferase (decarboxylating) | palmitoyl-CoA + L-serine + H+ → 3-dehydrosphinganine + CO2 + CoA | cytosol | - | (A_nodosum_M_contig688_1_1) or (A_nodosum_M_contig3164_3_2) or (A_nodosum_M_contig4090_1_1) or (A_nodosum_M_contig80_67_1) | -
3-DEHYDROSPHINGANINE-REDUCTASE-RXN: Sphinganine:NADP+ 3-oxidoreductase | 3-dehydrosphinganine + NADPH + H+ → sphinganine + NADP+ | cytosol | - | (A_nodosum_M_contig1645_5_2 and A_nodosum_M_contig1645_8_1) or (A_nodosum_M_contig1645_5_2) | -
RXN-7792 | an acyl-CoA + sphinganine → a dihydroceramide + CoA + H+ | cytosol | - | (A_nodosum_M_contig4466_3_1 and A_nodosum_M_contig103_29_1) or (A_nodosum_M_contig103_29_1) or (A_nodosum_M_contig18_20_2) or (A_nodosum_M_contig18_22_2 and A_nodosum_M_contig18_20_2) | -
SPHINGANINE-KINASE-RXN: ATP:sphinganine 1-phosphotransferase | sphinganine + ATP → H+ + sphinganine 1-phosphate + ADP | cytosol | - | (A_nodosum_M_contig615_14_1) or (A_nodosum_M_contig2022_6_1) | -

Genes: A_nodosum_M_contig1645_5_2, A_nodosum_M_contig1645_8_1, A_nodosum_M_contig4466_3_1, A_nodosum_M_contig103_29_1, A_nodosum_M_contig18_20_2, A_nodosum_M_contig18_22_2, A_nodosum_M_contig1018_20_2, A_nodosum_M_contig688_1_1, A_nodosum_M_contig3164_3_2, A_nodosum_M_contig4090_1_1, A_nodosum_M_contig80_67_1, A_nodosum_M_contig615_14_1, A_nodosum_M_contig2022_6_1